EMBL GEMs Pararhizobium antarcticum 59: Cofactor and Prosthetic Group Biosynthesis
Organism: Pararhizobium antarcticum 59
129 reactions and 106 genes.
The model file names no subsystems; reactions are grouped by the subsystem or pathway that their identifiers have in BiGG, VMH, KEGG or MetaCyc, so a group may be only a fragment of its pathway.

1. Acyl-carrier protein synthase, EC 2.7.8.7
   Apoprotein + CoA => Acyl carrier protein + H+ + Adenosine 3',5'-bisphosphate  (cytosol)
   Genes: WP_071834166.1

2. 4-amino-4-deoxychorismate synthase, EC 2.6.1.85
   Chorismate + L-Glutamine => 4-amino-4-deoxychorismate + L-Glutamate  (cytosol)
   Genes: WP_071834059.1

3. 4-aminobenzoate synthase, EC 4.1.3.38
   4-amino-4-deoxychorismate => 4-Aminobenzoate + H+ + Pyruvate  (cytosol)
   Genes: WP_071831204.1 or WP_071834059.1

4. Dihydropteroate synthase, EC 2.5.1.15
   4-Aminobenzoate + 6-hydroxymethyl-dihydropterin pyrophosphate => Dihydropteroate + Diphosphate  (cytosol)
   Genes: WP_071834541.1

5. Dihydrofolate synthase, EC 6.3.2.17
   ATP + Dihydropteroate + L-Glutamate => ADP + 7,8-Dihydrofolate + H+ + Phosphate  (cytosol)
   Genes: WP_071832533.1 or WP_071834541.1

6. Dihydrofolate reductase, EC 1.5.1.3
   7,8-Dihydrofolate + H+ + NADPH <=> NADP+ + 5,6,7,8-Tetrahydrofolate  (cytosol)
   Genes: WP_083531189.1

7. Gamma-glutamylcysteine synthetase, EC 6.3.2.2
   ATP + L-Cysteine + L-Glutamate => ADP + Gamma-L-Glutamyl-L-cysteine + H+ + Phosphate  (cytosol)

8. Glutathione synthetase, EC 6.3.2.3
   ATP + Gamma-L-Glutamyl-L-cysteine + Glycine => ADP + Reduced glutathione + H+ + Phosphate  (cytosol)
   Genes: WP_071835623.1

9. Formaldehyde glutathione ligase (spontaneous), EC 4.4.1.22
   Formaldehyde + Reduced glutathione <=> Hydroxymethylglutathione  (cytosol)
   Genes: none (spontaneous)

10. Formaldehyde dehydrogenase, EC 1.1.1, 1.1.1.284
   Hydroxymethylglutathione + NAD+ <=> S-Formylglutathione + H+ + NADH  (cytosol)
   Genes: WP_071832798.1

11. S-Formylglutathione hydralase, EC 3.1.2.12
   S-Formylglutathione + H2O => Formate + Reduced glutathione + H+  (cytosol)
   Genes: WP_071832795.1

12. Glutathione oxidoreductase, EC 1.8.1.7
   Oxidized glutathione + H+ + NADPH <=> 2 Reduced glutathione + NADP+  (cytosol)
   Genes: WP_071834577.1

13. Glutamyl-tRNA synthetase, EC 6.1.1.24
   ATP + L-Glutamate + TRNA (Glu) => AMP + L-Glutamyl-tRNA(Glu) + Diphosphate  (cytosol)
   Genes: WP_071830856.1 or WP_071834979.1

14. Glutamyl-tRNA reductase, EC 1.2.1.70
   L-Glutamyl-tRNA(Glu) + H+ + NADPH => L-Glutamate 1-semialdehyde + NADP+ + TRNA (Glu)  (cytosol)

15. Glutamate-1-semialdehyde aminotransferase, EC 5.4.3.8
   L-Glutamate 1-semialdehyde <=> 5-Amino-4-oxopentanoate  (cytosol)
   Genes: WP_083531347.1

16. Porphobilinogen synthase, EC 4.2.1.24
   2 5-Amino-4-oxopentanoate => H+ + 2 H2O + Porphobilinogen  (cytosol)
   Genes: WP_071831256.1

17. Hydroxymethylbilane synthase, EC 4.3.1.8
   H2O + 4 Porphobilinogen => Hydroxymethylbilane + 4 Ammonium  (cytosol)

18. Uroporphyrinogen-III synthase, EC 4.2.1.75
   Hydroxymethylbilane => H2O + Uroporphyrinogen III  (cytosol)
   Genes: WP_071832603.1

19. Uroporphyrinogen methyltransferase, EC 2.1.1.107
   2 S-Adenosyl-L-methionine + Uroporphyrinogen III => 2 S-Adenosyl-L-homocysteine + Dihydrosirohydrochlorin + H+  (cytosol)
   Genes: WP_071832603.1 or WP_083531024.1

20. Sirohydrochlorin dehydrogenase (NAD), EC 1.3.1.76
   Dihydrosirohydrochlorin + NAD+ => H+ + NADH + Sirohydrochlorin  (cytosol)
   Genes: WP_083531024.1

21. Sirohydrochlorin ferrochelatase, EC 4.99.1.4
   Fe2+ + Sirohydrochlorin => 3 H+ + Siroheme  (cytosol)
   Genes: WP_083531024.1

22. Uroporphyrinogen decarboxylase (uroporphyrinogen III), EC 4.1.1.37
   4 H+ + Uroporphyrinogen III => 4 CO2 + Coproporphyrinogen III  (cytosol)
   Genes: WP_071835236.1

23. Coproporphyrinogen oxidase (O2 required), EC 1.3.3.3
   Coproporphyrinogen III + 2 H+ + O2 => 2 CO2 + 2 H2O + Protoporphyrinogen IX  (cytosol)
   Genes: WP_083531245.1

24. Protoporphyrinogen oxidase (aerobic), EC 1.3.3.4
   1.5 O2 + Protoporphyrinogen IX => 3 H2O + Protoporphyrin  (cytosol)
   Genes: WP_071835237.1 or WP_071835400.1

25. Ferrochelatase, EC 4.99.1.1
   Fe2+ + Protoporphyrin => 2 H+ + Protoheme  (cytosol)
   Genes: WP_071834052.1

26. Heme O synthase, EC 2.5.1.-
   Farnesyl diphosphate + H2O + Protoheme => Heme O + Diphosphate  (cytosol)
   Genes: WP_071832460.1

27. Oxygen Independent coproporphyrinogen-III oxidase, EC 1.3.99.22
   2 S-Adenosyl-L-methionine + Coproporphyrinogen III => 2 CO2 + 2 5'-Deoxyadenosine + 2 L-Methionine + Protoporphyrinogen IX  (cytosol)
   Genes: WP_071834001.1 or WP_071835588.1

28. 5'-deoxyadenosine nuclosidase
   5'-Deoxyadenosine + H2O => 5'-deoxyribose + Adenine  (cytosol)
   Genes: WP_071835603.1

29. O-Phospho-4-hydroxy-L-threonine:2-oxoglutarate aminotransferase, EC 2.6.1.52
   L-Glutamate + 2-Oxo-3-hydroxy-4-phosphobutanoate <=> 2-Oxoglutarate + O-Phospho-4-hydroxy-L-threonine  (cytosol)

30. 4-Hydroxy-L-threonine synthase, EC 4.2.3.1
   H2O + O-Phospho-4-hydroxy-L-threonine => 4-Hydroxy-L-threonine + Phosphate  (cytosol)
   Genes: WP_071832385.1

31. Pyridoxine 5'-phosphate synthase
   1-deoxy-D-xylulose 5-phosphate + NAD+ + O-Phospho-4-hydroxy-L-threonine => CO2 + H+ + 2 H2O + NADH + Pyridoxine 5'-phosphate + Phosphate  (cytosol)
   Genes: WP_071831207.1 and WP_071833580.1

32. Pyridoxine 5'-phosphate oxidase, EC 1.4.3.5
   O2 + Pyridoxine 5'-phosphate => Hydrogen peroxide + Pyridoxal 5'-phosphate  (cytosol)
   Genes: WP_071832411.1

33. D-alanine transaminase
   D-Alanine + Pyridoxal 5'-phosphate => Pyridoxamine 5'-phosphate + Pyruvate  (cytosol)
   Genes: WP_071831261.1

34. Hypothetical enyme, EC 3.1.3.74
   H2O + Pyridoxamine 5'-phosphate => Phosphate + Pyridoxamine  (cytosol)

35. Pyridoxamine kinase, EC 2.7.1.35
   ATP + Pyridoxamine => ADP + H+ + Pyridoxamine 5'-phosphate  (cytosol)
   Genes: WP_071835256.1

36. Pyridoxamine 5'-phosphate oxidase, EC 1.4.3.5
   H2O + O2 + Pyridoxamine 5'-phosphate => Hydrogen peroxide + Ammonium + Pyridoxal 5'-phosphate  (cytosol)
   Genes: WP_071832411.1

37. Alanine transaminase
   L-Alanine + Pyridoxal 5'-phosphate => Pyridoxamine 5'-phosphate + Pyruvate  (cytosol)
   Genes: WP_071831261.1

38. Pyridoxal 5-phosphate phosphatase, EC 3.1.3.74
   H2O + Pyridoxal 5'-phosphate => Phosphate + Pyridoxal  (cytosol)
   Genes: WP_071835256.1

39. Pyridoxal kinase, EC 2.7.1.35
   ATP + Pyridoxal => ADP + H+ + Pyridoxal 5'-phosphate  (cytosol)
   Genes: WP_071835256.1

40. Pyridoxine 5-phosphate phosphatase, EC 3.1.3.74
   H2O + Pyridoxine 5'-phosphate => Phosphate + Pyridoxine  (cytosol)
   Genes: WP_071835256.1

41. Pyridoxine kinase, EC 2.7.1.35
   ATP + Pyridoxine => ADP + H+ + Pyridoxine 5'-phosphate  (cytosol)
   Genes: WP_071835256.1

42. S-adenosylmethione:2-demthylmenaquinole methyltransferase (menaquinone 8), EC 2.1.1.163
   2-Demethylmenaquinol 8 + S-Adenosyl-L-methionine => S-Adenosyl-L-homocysteine + H+ + Menaquinol 8  (cytosol)
   Genes: WP_071833094.1 or WP_071835648.1

43. 4-amino-2-methyl-5-phosphomethylpyrimidine synthetase
   5-amino-1-(5-phospho-D-ribosyl)imidazole + H2O => 4-Amino-2-methyl-5-phosphomethylpyrimidine + 2 Formate + 4 H+  (cytosol)
   Genes: WP_071830962.1

44. Phosphomethylpyrimidine kinase, EC 2.7.4.7
   4-Amino-2-methyl-5-phosphomethylpyrimidine + ATP => 2-Methyl-4-amino-5-hydroxymethylpyrimidine diphosphate + ADP  (cytosol)
   Genes: WP_071830967.1

45. Thiamine-phosphate diphosphorylase, EC 2.5.1.3
   2-Methyl-4-amino-5-hydroxymethylpyrimidine diphosphate + 4-Methyl-5-(2-phosphoethyl)-thiazole + H+ => Diphosphate + Thiamin monophosphate  (cytosol)
   Genes: WP_071830966.1 or WP_071830967.1

46. Thiamine-phosphate kinase, EC 2.7.4.16
   ATP + Thiamin monophosphate => ADP + Thiamine diphosphate  (cytosol)
   Genes: WP_071834369.1

47. 4-amino-2-methyl-5-phosphomethylpyrimidine synthetase
   5-amino-1-(5-phospho-D-ribosyl)imidazole + H2O + NAD+ => 4-Amino-2-methyl-5-phosphomethylpyrimidine + 2 Formate + 3 H+ + NADH  (cytosol)
   Genes: WP_071830962.1

48. L-aspartate oxidase
   L-Aspartate + Ubiquinone-8 => H+ + Iminoaspartate + Ubiquinol-8  (cytosol)
   Genes: WP_071834707.1

49. Quinolinate synthase, EC 2.5.1.72
   Dihydroxyacetone phosphate + Iminoaspartate => 2 H2O + Phosphate + Quinolinate  (cytosol)
   Genes: WP_071834706.1

50. Nicotinate-nucleotide diphosphorylase (carboxylating), EC 2.4.2.19
   2 H+ + 5-Phospho-alpha-D-ribose 1-diphosphate + Quinolinate => CO2 + Nicotinate D-ribonucleotide + Diphosphate  (cytosol)
   Genes: WP_071834708.1

51. L-aspartate oxidase, EC 1.5.99
   L-Aspartate + Fumarate => H+ + Iminoaspartate + Succinate  (cytosol)
   Genes: WP_071834707.1

52. L-aspartate oxidase, EC 1.4.3.16
   L-Aspartate + O2 => H+ + Hydrogen peroxide + Iminoaspartate  (cytosol)
   Genes: WP_071834707.1

53. Biotin synthase (ala-L producing)
   L-Cysteine + Dethiobiotin => L-Alanine + Biotin + 2 H+  (cytosol)
   Genes: WP_087149248.1

54. Biotin synthase, EC 2.8.1.6
   Dethiobiotin + 2 Sulfur <=> Biotin + Hydrogen sulfide  (cytosol)

55. Biotin synthase, EC 2.8.1.6
   S-Adenosyl-L-methionine + Dethiobiotin + Sulfur => Biotin + 5'-Deoxyadenosine + H+ + L-Methionine  (cytosol)
   Genes: WP_087149248.1

56. 3,4-Dihydroxy-2-butanone-4-phosphate synthase, EC 4.1.99.12
   D-Ribulose 5-phosphate => 3,4-dihydroxy-2-butanone 4-phosphate + Formate + H+  (cytosol)
   Genes: WP_071832416.1 or WP_071832842.1 or WP_071833719.1

57. Riboflavin synthase, EC 2.5.1.78
   4-(1-D-Ribitylamino)-5-aminouracil + 3,4-dihydroxy-2-butanone 4-phosphate => 6,7-Dimethyl-8-(1-D-ribityl)lumazine + 2 H2O + Phosphate  (cytosol)
   Genes: WP_071833698.1

58. Riboflavin synthase, EC 2.5.1.9
   2 6,7-Dimethyl-8-(1-D-ribityl)lumazine => 4-(1-D-Ribitylamino)-5-aminouracil + Riboflavin  (cytosol)
   Genes: WP_071831264.1 or WP_071833698.1

59. Riboflavin kinase, EC 2.7.1.26
   ATP + Riboflavin => ADP + FMN + H+  (cytosol)
   Genes: WP_071831488.1 or WP_071833325.1

60. FMN adenylyltransferase, EC 2.7.7.2
   ATP + FMN + H+ => FAD + Diphosphate  (cytosol)
   Genes: WP_071831488.1

61. FMN reductase, EC 1.5.1.42
   FMN + H+ + NADH => Reduced FMN + NAD+  (cytosol)
   Genes: WP_071833126.1

62. 1,4-dihydroxy-2-napthoyl-CoA synthase
   H+ + O-Succinylbenzoyl-CoA => 1,4-dihydroxy-2-napthoyl-CoA + H2O  (cytosol)

63. 1,4-dihydroxy-2-napthoyl-CoA thioesterase
   1,4-dihydroxy-2-napthoyl-CoA + H2O => CoA + 1,4-Dihydroxy-2-naphthoate + H+  (cytosol)
   Genes: WP_071834882.1

64. 1,4-dihydroxy-2-naphthoate octaprenyltransferase
   1,4-Dihydroxy-2-naphthoate + All-trans-Octaprenyl diphosphate => 2-Demethylmenaquinone 8 + CO2 + H+ + Diphosphate  (cytosol)

65. S-adenosylmethione:2-demethylmenaquinone methyltransferase
   2-Demethylmenaquinone 8 + S-Adenosyl-L-methionine => S-Adenosyl-L-homocysteine + H+ + Menaquinone 8  (cytosol)
   Genes: WP_071833404.1 or WP_071835648.1

66. L-aspartate oxidase
   L-Aspartate + Menaquinone 8 => H+ + Iminoaspartate + Menaquinol 8  (cytosol)
   Genes: WP_071834707.1

67. 1-Deoxy-D-xylulose kinase, EC 2.7.1
   ATP + 1-deoxy-D-xylulose => ADP + 1-deoxy-D-xylulose 5-phosphate + H+  (cytosol)
   Genes: WP_071830850.1 or WP_071833016.1

68. 1-deoxy-D-xylulose reductoisomerase, EC 1.1.1.267
   1-deoxy-D-xylulose 5-phosphate + H+ + NADPH => 2-C-methyl-D-erythritol 4-phosphate + NADP+  (cytosol)
   Genes: WP_071835695.1

69. 2-C-methyl-D-erythritol 4-phosphate cytidylyltransferase, EC 2.7.7.60
   2-C-methyl-D-erythritol 4-phosphate + CTP + H+ => 4-(cytidine 5'-diphospho)-2-C-methyl-D-erythritol + Diphosphate  (cytosol)

70. 4-(cytidine 5'-diphospho)-2-C-methyl-D-erythritol kinase, EC 2.7.1.148
   4-(cytidine 5'-diphospho)-2-C-methyl-D-erythritol + ATP => 2-phospho-4-(cytidine 5'-diphospho)-2-C-methyl-D-erythritol + ADP + H+  (cytosol)
   Genes: WP_071831470.1

71. 2-C-methyl-D-erythritol 2,4-cyclodiphosphate synthase, EC 4.6.1.12
   2-phospho-4-(cytidine 5'-diphospho)-2-C-methyl-D-erythritol => 2-C-methyl-D-erythritol 2,4-cyclodiphosphate + CMP  (cytosol)
   Genes: WP_083531351.1

72. 2C-methyl-D-erythritol 2,4 cyclodiphosphate dehydratase
   2-C-methyl-D-erythritol 2,4-cyclodiphosphate + NADH => 1-hydroxy-2-methyl-2-(E)-butenyl 4-diphosphate + H2O + NAD+  (cytosol)
   Genes: WP_071833524.1

73. 1-hydroxy-2-methyl-2-(E)-butenyl 4-diphosphate reductase (dmpp), EC 1.17.1.2
   H+ + 1-hydroxy-2-methyl-2-(E)-butenyl 4-diphosphate + NADH => Dimethylallyl diphosphate + H2O + NAD+  (cytosol)
   Genes: WP_071832399.1 or WP_071833981.1

74. Dimethylallyltranstransferase, EC 2.5.1.1
   Dimethylallyl diphosphate + Isopentenyl diphosphate => Geranyl diphosphate + Diphosphate  (cytosol)
   Genes: WP_071831468.1 or WP_071833521.1

75. Geranyltranstransferase, EC 2.5.1.10
   Geranyl diphosphate + Isopentenyl diphosphate => Farnesyl diphosphate + Diphosphate  (cytosol)
   Genes: WP_071831468.1 or WP_071833521.1

76. Octaprenyl pyrophosphate synthase, EC 2.5.1.90
   Farnesyl diphosphate + 5 Isopentenyl diphosphate => All-trans-Octaprenyl diphosphate + 5 Diphosphate  (cytosol)
   Genes: WP_071831468.1

77. Hydroxybenzoate octaprenyltransferase, EC 2.5.1.39
   4-Hydroxybenzoate + All-trans-Octaprenyl diphosphate => 3-Octaprenyl-4-hydroxybenzoate + Diphosphate  (cytosol)
   Genes: WP_071834319.1

78. Octaprenyl-hydroxybenzoate decarboxylase, EC 4.1.1.98
   3-Octaprenyl-4-hydroxybenzoate + H+ => 2-Octaprenylphenol + CO2  (cytosol)

79. 2-Octaprenylphenol hydroxylase
   2-Octaprenylphenol + 0.5 O2 => 2-Octaprenyl-6-hydroxyphenol  (cytosol)
   Genes: WP_071835674.1

80. Undecaprenyl diphosphate synthase, EC 2.5.1, 2.5.1.31, 2.5.1.
   Farnesyl diphosphate + 8 Isopentenyl diphosphate => 8 Diphosphate + Undecaprenyl diphosphate  (cytosol)
   Genes: WP_071835808.1

81. 1-hydroxy-2-methyl-2-(E)-butenyl 4-diphosphate reductase (ipdp), EC 1.17.1.2
   H+ + 1-hydroxy-2-methyl-2-(E)-butenyl 4-diphosphate + NADH => H2O + Isopentenyl diphosphate + NAD+  (cytosol)
   Genes: WP_071832399.1 or WP_071833981.1

82. Thiazole phosphate synthesis
   ATP + L-Cysteine + 1-deoxy-D-xylulose 5-phosphate + L-Tyrosine => 4-Methyl-5-(2-phosphoethyl)-thiazole + L-Alanine + AMP + CO2 + H+ + H2O + Diphosphate + 4-Hydroxy-benzyl alcohol  (cytosol)
   Genes: WP_071830963.1 or WP_071830965.1

83. Thiazole phosphate synthesis
   ATP + Dehydroglycine + 1-deoxy-D-xylulose 5-phosphate + H+ + IscS with bound sulfur + NADPH => 4-Methyl-5-(2-phosphoethyl)-thiazole + AMP + CO2 + 2 H2O + IscS sulfur acceptor protein + NADP+ + Diphosphate  (cytosol)

84. ISC Cysteine desulfuration
   L-Cysteine + IscS sulfur acceptor protein => L-Alanine + IscS with bound sulfur  (cytosol)
   Genes: WP_071834624.1

85. Erythrose 4-phosphate dehydrogenase, EC 1.2.1.72
   D-Erythrose 4-phosphate + H2O + NAD+ <=> 4-Phospho-D-erythronate + 2 H+ + NADH  (cytosol)
   Genes: WP_071834086.1

86. Erythronate 4-phosphate (4per) dehydrogenase, EC 1.1.1.290
   4-Phospho-D-erythronate + NAD+ <=> H+ + NADH + 2-Oxo-3-hydroxy-4-phosphobutanoate  (cytosol)

87. FAD reductase, EC 1.5.1.45
   FAD + H+ + NADH => FADH2 + NAD+  (cytosol)
   Genes: WP_071834499.1

88. GDP diphosphokinase, EC 2.7.6.5
   ATP + GDP => AMP + H+ + Guanosine 3',5'-bis(diphosphate)  (cytosol)
   Genes: WP_071834157.1

89. Guanosine-3',5'-bis(diphosphate) 3'-diphosphatase, EC 3.1.7.2
   H2O + Guanosine 3',5'-bis(diphosphate) => GDP + Diphosphate  (cytosol)
   Genes: WP_071834157.1 or WP_071835847.1

90. Glutathione hydralase (periplasmic), EC 3.4.19, 3.4.19.13
   Reduced glutathione + H2O => Cys-Gly + L-Glutamate  (periplasm)

91. GTP cyclohydrolase I, EC 3.5.4.16
   GTP + H2O => 2-Amino-4-hydroxy-6-(erythro-1,2,3-trihydroxypropyl)dihydropteridine triphosphate + Formate + H+  (cytosol)
   Genes: WP_071833183.1 or WP_071835888.1

92. Dihydroneopterin triphosphate pyrophosphatase, EC 3.6.1.67
   2-Amino-4-hydroxy-6-(erythro-1,2,3-trihydroxypropyl)dihydropteridine triphosphate + H2O => Dihydroneopterin monophosphate + H+ + Diphosphate  (cytosol)
   Genes: WP_071834021.1 or WP_071834717.1 or WP_071835273.1 or WP_087149332.1 or WP_087149345.1

93. Dihydroneopterin monophosphate dephosphorylase, EC 3.6.1.-
   Dihydroneopterin monophosphate + H2O => Dihydroneopterin + Phosphate  (cytosol)
   Genes: WP_071834021.1 or WP_071834717.1 or WP_071835273.1 or WP_087149332.1

94. Dihydroneopterin aldolase reversible, EC 4.1.2.25
   Dihydroneopterin <=> 6-hydroxymethyl dihydropterin + Glycolaldehyde  (cytosol)
   Genes: WP_071833328.1 or WP_071834540.1

95. 6-hydroxymethyl-dihydropterin pyrophosphokinase, EC 2.7.6.3
   6-hydroxymethyl dihydropterin + ATP => 6-hydroxymethyl-dihydropterin pyrophosphate + AMP + H+  (cytosol)
   Genes: WP_071834634.1

96. GTP cyclohydrolase II (25drapp), EC 3.5.4.25
   GTP + 3 H2O => 2,5-Diamino-6-(ribosylamino)-4-(3H)-pyrimidinone 5'-phosphate + Formate + 2 H+ + Diphosphate  (cytosol)
   Genes: WP_071832416.1 or WP_071832842.1

97. Diaminohydroxyphosphoribosylaminopryrimidine deaminase (25drapp), EC 3.5.4.26
   2,5-Diamino-6-(ribosylamino)-4-(3H)-pyrimidinone 5'-phosphate + H+ + H2O => 5-Amino-6-(5'-phosphoribosylamino)uracil + Ammonium  (cytosol)
   Genes: WP_071831263.1

98. 5-amino-6-(5-phosphoribosylamino)uracil reductase, EC 1.1.1.193
   5-Amino-6-(5'-phosphoribosylamino)uracil + H+ + NADPH => 5-Amino-6-(5'-phosphoribitylamino)uracil + NADP+  (cytosol)
   Genes: WP_071831263.1

99. Pyrimidine phosphatase, EC 3.1.3.-
   5-Amino-6-(5'-phosphoribitylamino)uracil + H2O => 4-(1-D-Ribitylamino)-5-aminouracil + Phosphate  (cytosol)

100. GTP diphosphokinase, EC 2.7.6.5
   ATP + GTP => AMP + Guanosine 3'-diphosphate 5'-triphosphate + H+  (cytosol)
   Genes: WP_071834157.1

101. Guanosine 3'-diphosphate 5'-triphosphate 3'-diphosphatase, EC 3.1.7.2
   Guanosine 3'-diphosphate 5'-triphosphate + H2O => GTP + Diphosphate  (cytosol)
   Genes: WP_071834157.1 or WP_071835847.1

102. Hydroxymethylpyrimidine kinase (ATP), EC 2.7.1.49
   4-Amino-5-hydroxymethyl-2-methylpyrimidine + ATP => 4-Amino-2-methyl-5-phosphomethylpyrimidine + ADP + H+  (cytosol)
   Genes: WP_071830967.1 or WP_071835256.1

103. Lipoyl(octanoyl) transferase
   H+ + Octanoyl-ACP (n-C8:0ACP) => Acyl carrier protein + Octanoate (protein bound)  (cytosol)
   Genes: WP_071832801.1

104. Lipoate synthase
   [4Fe-4S] iron-sulfur cluster + 2 S-Adenosyl-L-methionine + H+ + NAD+ + Octanoate (protein bound) => [2Fe-2S] iron-sulfur cluster + 2 5'-Deoxyadenosine + 2 Fe2+ + Lipoate (protein bound) + 2 L-Methionine + NADH  (cytosol)
   Genes: WP_071835860.1

105. Biotin synthase
   [2Fe-2S] iron-sulfur cluster + S-Adenosyl-L-methionine + Dethiobiotin => [2Fe-1S] desulfurated iron-sulfur cluster + Biotin + 5'-Deoxyadenosine + H+ + L-Methionine  (cytosol)
   Genes: WP_087149248.1

106. SUF [2Fe-2S] regeneration
   [2Fe-1S] desulfurated iron-sulfur cluster + ATP + H2O + SufBCD scaffold complex + SufSE with bound sulfur => ADP + 5 H+ + Phosphate + SufBCD with bound [2Fe-2S] cluster + SufSE sulfur acceptor complex  (cytosol)
   Genes: WP_071833655.1 and WP_071834476.1 and WP_071834477.1 and WP_071834478.1 and WP_071834479.1

107. SUF [2Fe-2S] Synthesis II
   ATP + FADH2 + 2 Fe2+ + H2O + SufBCD with bound [2Fe-2S] cluster + 2 SufSE with bound sulfur => ADP + FAD + 7 H+ + Phosphate + SufBCD with two bound [2Fe-2S] clusters + 2 SufSE sulfur acceptor complex  (cytosol)

108. SUF [4Fe-4S] Reduction
   FADH2 + 2 H+ + SufBCD with two bound [2Fe-2S] clusters => FAD + SufBCD with bound [4Fe-4S] cluster  (cytosol)
   Genes: WP_071834477.1 and WP_071834478.1 and WP_071834479.1

109. SUF [4Fe-4S] Transfer
   4 H+ + SufBCD with bound [4Fe-4S] cluster => [4Fe-4S] iron-sulfur cluster + SufBCD scaffold complex  (cytosol)
   Genes: WP_071834477.1 and WP_071834478.1 and WP_071834479.1 and WP_071834623.1

110. SUF Cysteine desulfuration
   L-Cysteine + SufSE sulfur acceptor complex => L-Alanine + SufSE with bound sulfur  (cytosol)
   Genes: WP_071833655.1 and WP_071834476.1

111. SUF [2Fe-2S] Transfer
   4 H+ + SufBCD with bound [2Fe-2S] cluster => [2Fe-2S] iron-sulfur cluster + SufBCD scaffold complex  (cytosol)
   Genes: WP_071834477.1 and WP_071834478.1 and WP_071834479.1 and WP_071834623.1

112. 3-methyl-2-oxobutanoate hydroxymethyltransferase, EC 2.1.2.11
   3-Methyl-2-oxobutanoate + H2O + 5,10-Methylenetetrahydrofolate => 2-Dehydropantoate + 5,6,7,8-Tetrahydrofolate  (cytosol)
   Genes: WP_071835195.1

113. 2-dehydropantoate 2-reductase, EC 1.1.1.169
   2-Dehydropantoate + H+ + NADPH => NADP+ + (R)-Pantoate  (cytosol)
   Genes: WP_071833589.1

114. Pantothenate synthase, EC 6.3.2.1
   Beta-Alanine + ATP + (R)-Pantoate => AMP + H+ + (R)-Pantothenate + Diphosphate  (cytosol)
   Genes: WP_071835194.1

115. Pantothenate kinase, EC 2.7.1.33
   ATP + (R)-Pantothenate => D-4'-Phosphopantothenate + ADP + H+  (cytosol)
   Genes: WP_071832515.1

116. Phosphopantothenate-cysteine ligase, EC 6.3.2.5
   D-4'-Phosphopantothenate + CTP + L-Cysteine => N-((R)-4-Phosphopantothenoyl)-L-cysteine + CMP + H+ + Diphosphate  (cytosol)
   Genes: WP_071835672.1

117. Phosphopantothenoylcysteine decarboxylase, EC 4.1.1.36
   N-((R)-4-Phosphopantothenoyl)-L-cysteine + H+ => CO2 + Pantetheine 4'-phosphate  (cytosol)
   Genes: WP_071835672.1

118. Pantetheine-phosphate adenylyltransferase, EC 2.7.7.3
   ATP + H+ + Pantetheine 4'-phosphate => Dephospho-CoA + Diphosphate  (cytosol)
   Genes: WP_071831810.1

119. Dephospho-CoA kinase, EC 2.7.1.24
   ATP + Dephospho-CoA => ADP + CoA + H+  (cytosol)
   Genes: WP_071832470.1

120. NAD diphosphatase, EC 3.6.1.9
   H2O + NAD+ => AMP + 2 H+ + NMN  (cytosol)
   Genes: WP_071833057.1 or WP_071834287.1

121. Nicotinamide-nucleotide adenylyltransferase, EC 2.7.7.18
   ATP + H+ + NMN => NAD+ + Diphosphate  (cytosol)
   Genes: WP_071835279.1

122. NAD kinase, EC 2.7.1.23
   ATP + NAD+ => ADP + H+ + NADP+  (cytosol)
   Genes: WP_071835738.1

123. NAD nucleosidase, EC 3.5.1.-
   H2O + NAD+ => ADPribose + H+ + Nicotinamide  (cytosol)

124. Nicotinamidase, EC 3.5.1.19
   H2O + Nicotinamide => Nicotinate + Ammonium  (cytosol)
   Genes: WP_071830991.1 or WP_071835202.1

125. Nicotinic acid mononucleotide pyrophosphorylase, EC 6.3.4.21
   ATP + H2O + Nicotinate + 5-Phospho-alpha-D-ribose 1-diphosphate => ADP + Nicotinate D-ribonucleotide + Phosphate + Diphosphate  (cytosol)
   Genes: WP_071834374.1

126. NAD synthase (nh3), EC 6.3.1.5
   ATP + Deamino-NAD+ + Ammonium => AMP + H+ + NAD+ + Diphosphate  (cytosol)
   Genes: WP_071834568.1

127. Ribosylnicotinamide kinase, EC 2.7.1.22
   ATP + N Ribosylnicotinamide C11H15N2O5 => ADP + H+ + NMN  (cytosol)
   Genes: WP_071832208.1

128. Thiamine kinase, EC 2.7.1.89
   ATP + Thiamin => ADP + H+ + Thiamin monophosphate  (cytosol)

129. Tyrosine lyase, EC 4.1.99.19
   S-Adenosyl-L-methionine + NADPH + L-Tyrosine => P-Cresol + 5'-Deoxyadenosine + Dehydroglycine + H+ + L-Methionine + NADP+  (cytosol)
   Genes: WP_071830965.1